NLRP4: predicted functional interactions
Reactome functional interaction network. Organism: Homo sapiens.

- NLRP4 has a predicted functional interaction (classifier score) with CHUK (0.89).